Organism: Ligilactobacillus pobuzihii. Proteins placed by automatic annotation (unreviewed entries).

Sub-pathway: menaquinol from 1,4-dihydroxy-2-naphthoate
Step 2 of 2: demethylmenaquinone methyltransferase (EC 2.1.1.163). Genes: menG (IV66_GL000902, A0A0R2L7X5)
  a 2-demethylmenaquinol + S-adenosyl-L-methionine = a menaquinol + S-adenosyl-L-homocysteine + H(+) [RHEA:42640]

Not placed at a step:
Member: o-succinylbenzoate--CoA ligase (EC 6.2.1.26). Genes: menE (IV66_GL000978, A0A0R2L2T8)
  2-succinylbenzoate + ATP + CoA = 2-succinylbenzoyl-CoA + AMP + diphosphate [RHEA:17009]
Member: 2-succinyl-5-enolpyruvyl-6-hydroxy-3-cyclohexene-1-carboxylic-acid synthase (EC 2.2.1.9). Genes: menD (IV66_GL001024, A0A0R2L897)
  isochorismate + 2-oxoglutarate + H(+) = 5-enolpyruvoyl-6-hydroxy-2-succinyl-cyclohex-3-ene-1-carboxylate + CO2 [RHEA:25593]
Member: 2-succinyl-6-hydroxy-2,4-cyclohexadiene-1-carboxylate synthase (EC 4.2.99.20). Genes: menH (IV66_GL001025, A0A0R2LA47)
  5-enolpyruvoyl-6-hydroxy-2-succinyl-cyclohex-3-ene-1-carboxylate = (1R,6R)-6-hydroxy-2-succinyl-cyclohexa-2,4-diene-1-carboxylate + pyruvate [RHEA:25597]
Member: 1,4-dihydroxy-2-naphthoyl-CoA synthase (EC 4.1.3.36). Genes: menB (IV66_GL000979, A0A0R2L2C9)
  2-succinylbenzoyl-CoA + H(+) = 1,4-dihydroxy-2-naphthoyl-CoA + H2O [RHEA:26562]
Other members. Genes: IV66_GL001026 (A0A0R2L1M5), IV66_GL001085 (A0A0R2LB13)

Pathway: menaquinone biosynthesis (quinol/quinone metabolism) in Ligilactobacillus pobuzihii.
